# Lectin-Induced Complement Pathway (SMP0120954, PW122217)

Organism: Rattus norvegicus
Category: Protein Pathway / Immunological; Pathogen-Activated Signaling; Cellular Response
Propagated by homology from SMP0063898

## Description
The lectin-induced complement pathway, also known as the MBL pathway, is a complement activation pathway that is triggered by mannose-binding lectin binding to sugars found on carbohydrates found on pathogens. Unlike other complement pathways, this pathways components do not bind directly to the antibodies attached to the pathogen. The bacteria that MBL binds to include listeria, salmonella, and HIV-1.

## Reactions
1. Complement C4 (C4) => Complement C4 (C4) (the change is not specified)
2. Tryptase beta-2 (Tpsb2) + Complement C4 (C4) => C3C5 convertase (2) (C4, Tpsb2)
3. C3C5 convertase (2) (C4, Tpsb2) + Complement C3 (C3) => C2a,C3b,C4b Convertase (C3, Tpsb2, C4)
4. C2a,C3b,C4b Convertase (C3, Tpsb2, C4) + Complement C3 (C3) => C2a,C3b,C4b,C5b convertase (C3, Tpsb2, C4)
5. Complement component C6 (C6) + C2a,C3b,C4b,C5b convertase (C3, Tpsb2, C4) => C2a,C3b,C4b,C5b convertase (Rattus norvegicus)_Complement component C6 (Rattus norvegicus) (C6, C3, Tpsb2, C4)
6. Complement component C6 (C6) + C2a,C3b,C4b,C5b convertase (Rattus norvegicus)_Complement component C6 (Rattus norvegicus) (C6, C3, Tpsb2, C4) => C5,C6,C7 convertase (C6, C3) + C2a,C3b,C4b Convertase (C3, Tpsb2, C4)
7. C5,C6,C7 convertase (C6, C3) + Complement component C8 beta chain (C8b) => Complement component C8  (Rattus norvegicus)_C5,C6,C7 convertase (Rattus norvegicus) (C6, C3, C8b)
8. Complement component C9 (C9) + Complement component C8  (Rattus norvegicus)_C5,C6,C7 convertase (Rattus norvegicus) (C6, C3, C8b) => MAC (Membrane Attack Complex) (C6, C8b, C3, C9)
9. Complement C3 (C3) => Complement C3 (C3) (the change is not specified)
10. Complement C3 (C3) => Complement C3 (C3) (the change is not specified)
11. Tryptase beta-2 (Tpsb2) => Tryptase beta-2 (Tpsb2) (the change is not specified)

## Regulation
Mannan-binding lectin serine protease 1 (Masp1) activates (+) MBL2,MASP1,MASP2 complex (Masp1, Mbl2, Masp2)
Mannan-binding lectin serine protease 2 (Masp2) activates (+) MBL2,MASP1,MASP2 complex (Masp1, Mbl2, Masp2)
Carbohydrate activates (+) MBL2,MASP1,MASP2 complex (Masp1, Mbl2, Masp2)
MBL2,MASP1,MASP2 complex (Masp1, Mbl2, Masp2) activates (+) Complement C4 (C4)
MBL2,MASP1,MASP2 complex (Masp1, Mbl2, Masp2) activates (+) Complement C2 with Mg++

## Proteins
Mannan-binding lectin serine protease 2 (Masp2, Q9WUZ0); Complement C4 (C4, Q8R403); Mannan-binding lectin serine protease 1 (Masp1, Q9JJS9); Complement component C9 (C9, Q62957); Complement C3 (C3, Q9QV58); Mannose-binding protein C (Mbl2, P08661); Tryptase beta-2 (Tpsb2, P97593); Complement component C8 beta chain (C8b, Q5EB58); Complement component C6 (C6, Q811M5)

## Metabolites
Carbohydrate

## References
PMID 8805663, PMID 3262196, PMID 12136338, PMID 8537314, PMID 8996238, PMID 2336397, PMID 8352775, PMID 309768